Organism: Sphingobium lactosutens DS20. Proteins placed by automatic annotation (unreviewed entries).

Member: thymidylate synthase (EC 2.1.1.45). Genes: thyA (RLDS_09905, T0HTV6)
  dUMP + (6R)-5,10-methylene-5,6,7,8-tetrahydrofolate = 7,8-dihydrofolate + dTMP [RHEA:12104]

Pathway: dTTP biosynthesis (pyrimidine metabolism) in Sphingobium lactosutens DS20.
